Organism: Methanofervidicoccus A16, genome GCF_003351865.1 (Euryarchaeota); 1 of 11 orthologous groups of one pathway present.

- EccA, AAA family ATPase, includes type VII secretion system ATPase EccA (COG1223): CFE53_RS02680 (WP_148120359.1, 372 aa)
Not found in this genome: EccB (COG6049), EccC (COG6062), EccE (COG6050), EspE (COG6052), EspF (COG6053), EspG (COG6054), EspH (COG6055), EspJ (COG6056), EspK (COG6057), EssA (COG6051)

Pathway or system: Type VII secretion system.
